Organism: Trochodendron aralioides
Source: MapMan bin assignment (PLAZA 5.0)

Genes assigned to this bin (15):
TAR077G0002, TAR362G0551, TAR362G1240, TAR365G0363, TAR365G0455, TAR365G0545, TAR365G1137, TAR371G0348, TAR374G0097, TAR376G1018, TAR622G0061, TAR622G0877, TAR625G0207, TAR629G3505, TAR633G1931

MapMan bin: Vesicle trafficking > post-Golgi trafficking > coat protein recruiting > ARF-GTPase
Identifier: 22.3.2.1
Parent bin: Vesicle trafficking > post-Golgi trafficking > coat protein recruiting
